(R)-pantothenate biosynthesis in Huiozyma naganishii CBS 8797

Class: Cofactor biosynthesis. Proteins placed by automatic annotation (unreviewed entries).

Sub-pathway: (R)-pantoate from 3-methyl-2-oxobutanoate
Step 1 of 2: 3-methyl-2-oxobutanoate hydroxymethyltransferase (EC 2.1.2.11). Genes: KNAG0A03460 (KNAG_0A03460, J7S291)
  (6R)-5,10-methylene-5,6,7,8-tetrahydrofolate + 3-methyl-2-oxobutanoate + H2O = 2-dehydropantoate + (6S)-5,6,7,8-tetrahydrofolate [RHEA:11824]

Sub-pathway: (R)-pantothenate from (R)-pantoate and beta-alanine
Step 1 of 1: pantoate--beta-alanine ligase (AMP-forming) (EC 6.3.2.1). Genes: KNAG0L02090 (KNAG_0L02090, J7S3U5)
  (R)-pantoate + beta-alanine + ATP = (R)-pantothenate + AMP + diphosphate + H(+) [RHEA:10912]
